Organism: Actinacidiphila paucisporea. Proteins placed by automatic annotation (unreviewed entries).

Member. Genes: SAMN05216499_12433 (A0A1M7PLW1)
  C-terminal L-cysteinyl-[HypE protein] + carbamoyl phosphate + ATP + H2O = C-terminal S-carboxamide-L-cysteinyl-[HypE protein] + AMP + phosphate + diphosphate + H(+) [RHEA:55636]

Pathway: [NiFe] hydrogenase maturation (protein modification) in Actinacidiphila paucisporea.
